Phospholipid metabolism in Oceanibacterium hippocampi

Class: Lipid metabolism. Proteins placed by automatic annotation (unreviewed entries).

Member: acyl phosphate:glycerol-3-phosphate acyltransferase (EC 2.3.1.275). Genes: plsY (OCH7691_01857, A0A1Y5SSE7)
  an acyl phosphate + sn-glycerol 3-phosphate = a 1-acyl-sn-glycero-3-phosphate + phosphate [RHEA:34075]
Member: phosphate acyltransferase (EC 2.3.1.274). Genes: plsX (OCH7691_01926, A0A1Y5STY1)
  a fatty acyl-[ACP] + phosphate = an acyl phosphate + holo-[ACP] [RHEA:42292]
